CTP biosynthesis via de novo pathway in Myroides guanonis

Class: Pyrimidine metabolism. Proteins placed by automatic annotation (unreviewed entries).

Sub-pathway: UDP from UMP (UMPK route)
Step 1 of 1: UMP kinase (EC 2.7.4.22). Genes: pyrH (SAMN04487893_105119, A0A1I3Q887)
  UMP + ATP = UDP + ADP [RHEA:24400]

Sub-pathway: CTP from UDP
Step 2 of 2: CTP synthase (glutamine hydrolyzing) (EC 6.3.4.2). Genes: pyrG (SAMN04487893_10761, A0A1I3R8E7)
  UTP + L-glutamine + ATP + H2O = CTP + L-glutamate + ADP + phosphate + 2 H(+) [RHEA:26426]
  L-glutamine + H2O = L-glutamate + NH4(+) [RHEA:15889]
  UTP + NH4(+) + ATP = CTP + ADP + phosphate + 2 H(+) [RHEA:16597]
